Glycogen biosynthesis in Streptomyces collinus Tu 365

Class: Glycan biosynthesis. Proteins placed by automatic annotation (unreviewed entries).

Member: glucose-1-phosphate adenylyltransferase (EC 2.7.7.27). Genes: glgC (B446_31760, S5V627)
  alpha-D-glucose 1-phosphate + ATP + H(+) = ADP-alpha-D-glucose + diphosphate [RHEA:12120]
Member: maltokinase (EC 2.7.1.175). Genes: B446_04150 (S5UL71), B446_25490 (S5UXF6)
  D-maltose + ATP = alpha-maltose 1-phosphate + ADP + H(+) [RHEA:31915]
Other members. Genes: glgB (B446_04155, S5UX90), glgB (B446_25485, S5VMY3)
